Gut microbiome atlas model msp_1055: genome-scale metabolic model of unclassified Roseburia (metagenomic species pangenome msp_1055)
An automatically built model of a metagenomic species pangenome from the Human Gut Microbiome Atlas. It has no gene rules.

The model has 1219 reactions, 1241 metabolites and 0 genes. Metabolites by compartment: cytosol 1108, boundary 132, extracellularC 1.
The model file names no subsystems; reactions are grouped by the subsystem or pathway that their identifiers have in BiGG, VMH, KEGG or MetaCyc, so a group may be only a fragment of its pathway.

Subsystems (reactions, genes):
- Reactions with no subsystem: 346, 0
- Transport: 132, 0
- Exchange and demand reactions: 125, 0
- Purine metabolism: 52, 0
- Pyrimidine metabolism: 43, 0
- Porphyrin and chlorophyll metabolism: 34, 0
- Cysteine and methionine metabolism: 23, 0
- Fatty acid biosynthesis: 22, 0
- Glycine, serine and threonine metabolism: 20, 0
- Galactose metabolism: 19, 0
- Phenylalanine, tyrosine and tryptophan biosynthesis: 17, 0
- Terpenoid backbone biosynthesis: 17, 0
- Starch and sucrose metabolism: 15, 0
- Alanine, aspartate and glutamate metabolism: 15, 0
- Arginine and proline metabolism: 15, 0
- Nicotinate and nicotinamide metabolism: 14, 0
- Lysine biosynthesis: 14, 0
- Glycolysis / Gluconeogenesis: 13, 0
- Pentose phosphate pathway: 11, 0
- Pantothenate and CoA biosynthesis: 10, 0
- Glycerolipid metabolism: 10, 0
- Amino sugar and nucleotide sugar metabolism: 9, 0
- Pentose and glucuronate interconversions: 9, 0
- Thiamine metabolism: 9, 0
- One carbon pool by folate: 9, 0
- Valine, leucine and isoleucine biosynthesis: 9, 0
- Aminoacyl-tRNA biosynthesis: 9, 0
- Glycerophospholipid metabolism: 8, 0
- Peptidoglycan biosynthesis: 8, 0
- Ubiquinone and other terpenoid-quinone biosynthesis: 7, 0
- Histidine metabolism: 7, 0
- Sphingolipid metabolism: 7, 0
- Selenocompound metabolism: 7, 0
- Drug metabolism - other enzymes: 7, 0
- Streptomycin biosynthesis: 6, 0
- Citrate cycle (TCA cycle): 6, 0
- Glyoxylate and dicarboxylate metabolism: 6, 0
- Fructose and mannose metabolism: 6, 0
- Propanoate metabolism: 6, 0
- Pyruvate metabolism: 5, 0
- Sulfur metabolism: 5, 0
- Butanoate metabolism: 5, 0
- Riboflavin metabolism: 4, 0
- Methane metabolism: 4, 0
- Caffeine metabolism: 4, 0
- Vitamin B6 metabolism: 3, 0
- D-Glutamine and D-glutamate metabolism: 3, 0
- Glutathione metabolism: 3, 0
- Phenylalanine metabolism: 3, 0
- Carbon fixation in photosynthetic organisms: 3, 0
- Benzoate degradation: 3, 0
- Fatty Acid Degradation: 3, 0
- alpha-Linolenic acid metabolism: 3, 0
- Nitrotoluene degradation: 3, 0
- Nitrogen metabolism: 2, 0
- D-Alanine metabolism: 2, 0
- Synthesis and degradation of ketone bodies: 2, 0
- Lysine degradation: 2, 0
- beta-Alanine metabolism: 2, 0
- Folate biosynthesis: 2, 0
- Inositol phosphate metabolism: 2, 0
- Aminobenzoate degradation: 2, 0
- Cyanoamino acid metabolism: 2, 0
- Atrazine degradation: 2, 0
- Butirosin and neomycin biosynthesis: 2, 0
- Naphthalene degradation: 2, 0
- Chloroalkane and chloroalkene degradation: 2, 0
- pyruvate fermentation to acetate and lactate I: 1, 0
- Taurine and hypotaurine metabolism: 1, 0
- superoxide radicals degradation: 1, 0
- glucose and glucose-1-phosphate degradation: 1, 0
- succinoglycan biosynthesis: 1, 0
- sedoheptulose bisphosphate bypass: 1, 0
- Valine, leucine and isoleucine degradation: 1, 0
- L-lysine biosynthesis I: 1, 0
- Tropane, piperidine and pyridine alkaloid biosynthesis: 1, 0
- Biotin metabolism: 1, 0
- Caprolactam degradation: 1, 0
- lactose degradation II: 1, 0
- Tyrosine metabolism: 1, 0
- Phenylpropanoid biosynthesis: 1, 0
- Chlorocyclohexane and chlorobenzene degradation: 1, 0
- Styrene degradation: 1, 0
- poly(ribitol phosphate) wall teichoic acid biosynthesis I (B. subtilis): 1, 0
- acetyl-CoA fermentation to butanoate II: 1, 0
- Biosynthesis of ansamycins: 1, 0
- Metabolism of xenobiotics by cytochrome P450: 1, 0
- colanic acid building blocks biosynthesis: 1, 0
- oxalate degradation II: 1, 0
- Ether lipid metabolism: 1, 0
- Glycosphingolipid biosynthesis - ganglio series: 1, 0
- UREA CYCLE: 1, 0
- Ascorbate and aldarate metabolism: 1, 0
- Biosynthesis of unsaturated fatty acids: 1, 0
- superpathway of fatty acid biosynthesis II (plant): 1, 0
- superpathway of branched chain amino acid biosynthesis: 1, 0
- superpathway of phospholipid biosynthesis I (bacteria): 1, 0
- fructoselysine and psicoselysine degradation: 1, 0
- Phosphonate and phosphinate metabolism: 1, 0
- sulfide oxidation III (persulfide dioxygenase): 1, 0
- ketogluconate metabolism: 1, 0
- Limonene and pinene degradation: 1, 0
- ATP biosynthesis: 1, 0
- L-leucine degradation I: 1, 0

Biomass reaction Biomass_Bacteria: 54.613 H2O + 59.98 ATP + 0.001787 NAD + 4.5e-05 NADH + 0.000335 NADPH + 0.000112 NADP + 0.000168 CoA + 0.01128 NH3 + 0.000223 FAD + 0.000223 Pyridoxal phosphate + 0.000223 S-Adenosyl-L-methionine + 0.000279 Acetyl-CoA + 0.2557 L-Glutamate + 0.000223 Heme + 0.003008 Mn2+ + 0.5953 Glycine + 0.003008 Zn2+ + 0.4991 L-Alanine + 0.2091 GTP + 0.3334 L-Lysine + 0.2342 L-Aspartate + 0.000223 GSH + 0.00376 Sulfate + 0.2874 L-Arginine + 0.1298 CTP + 0.2557 L-Glutamine + 0.2097 L-Serine + 0.000223 TPP + 0.003008 Cu2+ + 0.1493 L-Methionine + 0.1401 UTP + 0.004512 Ca2+ + 0.05523 L-Tryptophan + 0.18 L-Phenylalanine + 0.134 L-Tyrosine + 3.1e-05 Malonyl-CoA + 9.8e-05 Succinyl-CoA + 0.08899 L-Cysteine + 0.000223 Tetrahydrofolate + 0.004512 Cl- + 0.4378 L-Leucine + 0.02481 dATP + 0.03327 Putrescine + 0.0921 L-Histidine + 0.000223 5-10-Methylenetetrahydrofolate + 0.2148 L-Proline + 0.2342 L-Asparagine + 0.003008 Co2+ + 0.4119 L-Valine + 0.2465 L-Threonine + 0.000223 10-Formyltetrahydrofolate + 0.000223 Chorismate + 0.000223 Riboflavin + 0.02561 dGTP + 0.007519 Mg + 0.006744 Spermidine + 0.2823 L-Isoleucine + 0.000223 5-Methyltetrahydrofolate + 0.02561 dCTP + 0.02481 TTP + 0.000223 Siroheme + 5.5e-05 Bactoprenyl diphosphate + 0.006767 Fe2+ + 0.006767 fe3 + 0.001345 two linked disacharide tripeptide murein units (uncrosslinked, middle of chain) + 0.000605 two disacharide linked murein units, tripeptide crosslinked tetrapeptide (A2pm->D-ala) (middle of chain) + 0.005381 two linked disacharide tetrapeptide murein units (uncrosslinked, middle of chain) + 0.005448 two disacharide linked murein units, tetrapeptide corsslinked tetrapeptide (A2pm->D-ala) (middle of chain) + 0.000673 three disacharide linked murein units (tetrapeptide crosslinked tetrapeptide (A2pm->D-ala) & tetrapeptide corsslinked tetrapeptide (A2pm->D-ala)) (middle of chain) => 59.81 ADP + 58.8062 Phosphate + 0.7498 PPi + 59.81 H+ + Biomass